A KEGG organism pathway
Organism: Streptomyces halobius (Prokaryotes > Bacteria > Actinomycetota > Streptomyces)
Derived from the reference map by orthology, which does not show that the pathway is active here.
Only part of this genome's gene assignments is listed here.

Genes
K9S39_13760: polyribonucleotide nucleotidyltransferase [K00962; EC 2.7.7.8]
eno (K9S39_27030): enolase 1/2/3 [K01689; EC 4.2.1.11]
rho (K9S39_15680): transcription termination factor Rho [K03628]
K9S39_13335: RecQ family ATP-dependent DNA helicase [K03654; EC 5.6.2.4]
recQ (K9S39_25750): DNA helicase RecQ [K03654; EC 5.6.2.4]
dnaK (K9S39_01870): molecular chaperone DnaK [K04043]
dnaK (K9S39_23820): molecular chaperone DnaK [K04043]
groL (K9S39_18745): chaperonin GroEL [K04077; EC 5.6.1.7]
groL (K9S39_25355): chaperonin GroEL [K04077; EC 5.6.1.7]

The pathway described above: RNA degradation - Streptomyces halobius
KEGG pathway shau03018
Class: Genetic Information Processing > Folding, sorting and degradation

The correct processing, quality control and turnover of cellular RNA molecules are critical to many aspects in the expression of genetic information. In eukaryotes, two major pathways of mRNA decay exist and both pathways are initiated by poly(A) shortening of the mRNA. In the 5' to 3' pathway, this is followed by decapping which then permits the 5' to 3' exonucleolytic degradation of transcripts. In the 3' to 5' pathway, the exosome, a large multisubunit complex, plays a key role. The exosome exists in archaeal cells, too. In bacteria, endoribonuclease E, a key enzyme involved in RNA decay and processing, organizes a protein complex called degradosome. RNase E or R interacts with the phosphate-dependent exoribonuclease polynucleotide phosphorylase, DEAD-box helicases, and additional factors in the RNA-degrading complex.
